Protein homeostasis > ubiquitin-proteasome system > ubiquitin-fold protein deconjugation > RUB deconjugation > COP9 signalosome complex
Chara braunii, MapMan bin assignment (PLAZA 5.0)

Identifier: 19.2.3.3.1
Parent bin: Protein homeostasis > ubiquitin-proteasome system > ubiquitin-fold protein deconjugation > RUB deconjugation
Child terms with annotated genes: Protein homeostasis > ubiquitin-proteasome system > ubiquitin-fold protein deconjugation > RUB deconjugation > COP9 signalosome complex > component CSN1 (1); Protein homeostasis > ubiquitin-proteasome system > ubiquitin-fold protein deconjugation > RUB deconjugation > COP9 signalosome complex > component CSN2 (1); Protein homeostasis > ubiquitin-proteasome system > ubiquitin-fold protein deconjugation > RUB deconjugation > COP9 signalosome complex > component CSN3 (1); Protein homeostasis > ubiquitin-proteasome system > ubiquitin-fold protein deconjugation > RUB deconjugation > COP9 signalosome complex > component CSN4 (1); Protein homeostasis > ubiquitin-proteasome system > ubiquitin-fold protein deconjugation > RUB deconjugation > COP9 signalosome complex > component CSN6 (1); Protein homeostasis > ubiquitin-proteasome system > ubiquitin-fold protein deconjugation > RUB deconjugation > COP9 signalosome complex > component CSN7 (1); Protein homeostasis > ubiquitin-proteasome system > ubiquitin-fold protein deconjugation > RUB deconjugation > COP9 signalosome complex > component CSN8 (2)

Protein homeostasis > ubiquitin-proteasome system > ubiquitin-fold protein deconjugation > RUB deconjugation > COP9 signalosome complex > component CSN1 (1):
CBR_g34614

Protein homeostasis > ubiquitin-proteasome system > ubiquitin-fold protein deconjugation > RUB deconjugation > COP9 signalosome complex > component CSN2 (1):
CBR_g24102

Protein homeostasis > ubiquitin-proteasome system > ubiquitin-fold protein deconjugation > RUB deconjugation > COP9 signalosome complex > component CSN3 (1):
CBR_g75710

Protein homeostasis > ubiquitin-proteasome system > ubiquitin-fold protein deconjugation > RUB deconjugation > COP9 signalosome complex > component CSN4 (1):
CBR_g36268

Protein homeostasis > ubiquitin-proteasome system > ubiquitin-fold protein deconjugation > RUB deconjugation > COP9 signalosome complex > component CSN6 (1):
CBR_g38485

Protein homeostasis > ubiquitin-proteasome system > ubiquitin-fold protein deconjugation > RUB deconjugation > COP9 signalosome complex > component CSN7 (1):
CBR_g6296

Protein homeostasis > ubiquitin-proteasome system > ubiquitin-fold protein deconjugation > RUB deconjugation > COP9 signalosome complex > component CSN8 (2):
CBR_g26281, CBR_g4180
